Glycine biosynthesis in Segatella oulorum F0390

Class: Amino-acid biosynthesis. Proteins placed by automatic annotation (unreviewed entries).

Sub-pathway: glycine from L-serine
Step 1 of 1: glycine hydroxymethyltransferase (EC 2.1.2.1). Genes: glyA (HMPREF9431_00458, G1W9F7)
  (6R)-5,10-methylene-5,6,7,8-tetrahydrofolate + glycine + H2O = (6S)-5,6,7,8-tetrahydrofolate + L-serine [RHEA:15481]
